# Lipoic Acid Metabolism (SMP0381255)

Organism: Bacteroides graminisolvens DSM 19988 = JCM 15093
Category: Metabolite Pathway / Metabolic
Propagated by homology from SMP0000793

## Description
Lipoic acid metabolism starts with caprylic acid being introduced into the cytoplasm, however, no transporter has been identified yet. i) Once caprylic acid is in the cytoplasm, it can react with a holo-acp through an ATP-driven 2-acylglycerophosphoethanolamine acyltransferase/acyl-ACP synthetase resulting in pyrophosphate, AMP, and octanoyl-[acp]. The latter compound can also be obtained from palmitate biosynthesis. ii) Octanoyl-acp then interacts with a lipoyl-carrier protein L-lysine through an octanoyltransferase resulting in a hydrogen ion, a holo-acyl-acp, and an N6-(octanoyl)lysine. iii) N6-(octanoyl)lysine reacts with an S-adenosylmethionine, a sulfurated[sulfur carrier], and a reduced ferredoxin through a lipoate-protein ligase A, resulting in a 5-deoxyadenosine, an L-methionine, an unsulfurated [sulfur carrier], oxidized ferredoxin, and protein N6-(octanoyl)lysine. Caprylic acid can also interact with ATP and a lipoyl-carrier protein-L-lysine through a lipoate-protein ligase A resulting in an AMP, pyrophosphate, hydrogen ion, and protein N6-(octanoyl)lysine. The latter compound reacts with an S-adenosylmethionine, a sulfurated[sulfur carrier] and a reduced ferredoxin through a lipoate-protein ligase A, resulting in a 5-deoxyadenosine, an L-methionine, an unsulfurated [sulfur carrier], oxidized ferredoxin, and a protein N6-(octanoyl)lysine. R-Lipoic acid can be absorbed from the environment, as seen in studies by Morris TW. In this pathway, the lipoyl-protein ligase LplA utilizes pre-existing lipoate that has been imported from outside the cell, and thus catalyzes a salvage pathway. Lipoic acid interacts with ATP and hydrogen ion through a lipoyl-protein ligase A, resulting in a pyrophosphate and a lipoyl-AMP (lipoyl-adenylate). This compound then interacts with a lipoyl-carrier protein-L-lysine through a lipoate-protein ligase A resulting in an AMP, a hydrogen ion, and a protein N6-(lipoyl) lysine. It has been suggested that the conversion of octanoylated-domains into lipoylated ones described in this pathway may be a type of a repair pathway, activated only if the other lipoate biosynthetic pathways are malfunctioning.

## Genes in the diagram
JCM15093_3212, JCM15093_812, JCM15093_2471

## Compounds and other labels in the diagram
(R)-lipoic acid; 5'-Deoxyadenosine; a [lipoyl-carrier protein]-L-lysine; Adenosine monophosphate; Adenosine triphosphate; a holo-[acyl-carrier protein]; an unsulfurated [sulfur carrier]; a sulfurated [sulfur carrier]; Caprylic acid; Hydrogen Ion; L-Methionine; lipoate; Lipoyl-AMP; Octanoyl-[acyl-carrier protein]; Oxidized ferredoxin; Protein N6-(lipoyl)lysine; Protein N6-(octanoyl)lysine; Pyrophosphate; Reduced ferredoxin; S-Adenosylmethionine